detoxification of reactive carbonyls in chloroplasts

Organism: Musa acuminata
Source: BananaCyc enzyme list, placed on PMN pathways by enzyme name (computationally predicted pathway/genome database)

Reaction steps:
1. acrolein + NADPH + H+ <=> allyl alcohol + NADP+ (EC 1.1.1.54; ALLYL-ALCOHOL-DEHYDROGENASE-RXN)
   enzyme: acrolein aldehyde reductase, encoded by MA04_G22660, MA04_G31960
2. acrolein + NADPH + H+ => 1-propanal + NADP+ (EC 1.3.1; RXN-12281)
   no enzyme is linked to this step in the database
3. H+ + methylglyoxal + NADPH => hydroxyacetone + NADP+ (EC 1.1.1.21; RXN0-4281)
   enzyme: methylglyoxal reductase, encoded by MA06_G25940, MA06_G25950, MA07_G01480, MA07_G07730, MA08_G04460, MA04_G22660, MA08_G20550, MA08_G20570, MA08_G20640, MA04_G31210, MA04_G31960, MA04_G35530
4. (Z)-3-hexanal + NADPH + H+ => (Z)-hex-3-en-ol + NADP+ (EC 1.1.1; RXN-12300)
   enzyme: cis-3-hexenal reducatase, encoded by MA06_G25940, MA06_G25950, MA07_G01480, MA07_G07730, MA08_G04460, MA08_G20550, MA08_G20570, MA08_G20640, MA04_G31210, MA04_G35530
5. (E)-2-hexenal + NADPH + H+ => (E)-2-hexenol + NADP+ (EC 1.1.1.2; RXN-12299)
   enzyme: trans-2-hexenal reductase, encoded by MA06_G25940, MA06_G25950, MA07_G01480, MA07_G07730, MA08_G04460, MA04_G22660, MA08_G20550, MA08_G20570, MA08_G20640, MA04_G31210, MA04_G31960, MA04_G35530
6. (E)-2-pentenal + NADPH + H+ => (E)-2-pentenol + NADP+ (EC 1.1.1; RXN-12297)
   enzyme: trans-2-pentenal reductase, encoded by MA06_G25940, MA06_G25950, MA07_G01480, MA07_G07730, MA08_G04460, MA04_G22660, MA08_G20550, MA08_G20570, MA08_G20640, MA04_G31210, MA04_G31960, MA04_G35530
7. trans-4-hexen-3-one + NADPH + H+ => hexan-3-one + NADP+ (EC 1.3.1; RXN-12296)
   no enzyme is linked to this step in the database
8. pent-1-en-3-one + NADPH + H+ => 1-pentan-3-one + NADP+ (EC 1.3.1; RXN-12295)
   no enzyme is linked to this step in the database
9. but-1-en-3-one + NADPH + H+ => butan-2-one + NADP+ (EC 1.3.1; RXN-12293)
   no enzyme is linked to this step in the database
10. (Z)-but-2-enal + NADPH + H+ => 1-butanal + NADP+ (EC 1.3.1; RXN-12292)
   no enzyme is linked to this step in the database

Genes (12): MA04_G22660, MA04_G31960, MA06_G25940, MA06_G25950, MA07_G01480, MA07_G07730, MA08_G04460, MA08_G20550, MA08_G20570, MA08_G20640, MA04_G31210, MA04_G35530

Identifier: PWY-6786
Synonyms: detoxification of small reactive electrophile species in chloroplasts
Pathway class: Metabolic Clusters; Detoxification
Linked pathways: (Z)-3-hexanal -> lipid peroxidation; (E)-2-pentenal -> lipid peroxidation; pent-1-en-3-one -> lipid peroxidation; (E)-2-hexenal -> lipd peroxidation; trans-4-hexen-3-one -> lipid peroxidation; but-1-en-3-one -> lipid peroxidation; (Z)-but-2-enal -> lipid peroxidation; acrolein -> lipid peroxidation
Evidence in the reference record: author statement, experimental
References: PMID 21169366, 19616008

Summary (from the reference record of this pathway):
General Background Oxidative stress in plants often occurs in response to biotic and abiotic stresses. The reactive oxygen species that form under oxidative stress can damage numerous biomolecules, including proteins and lipids. The chloroplast, an organelle often subject to oxidative stress, contains a high proportion of linolenic and linoleic acids in its membrane. When these prevalent fatty acids undergo lipid peroxidation, a variety of short-chain carbonyls may be formed. A subset of these, α,β-unsaturated carbonyls, such as acrolein are known to cause damage to cells and tissues. In chloroplasts, this damage can threaten to disrupt to vital process of photosynthesis [PMID 18538576, 19578873, 12694595]. Therefore, several mechnisms for detoxifying these reactive carbonyl compounds are present in chloroplasts [PMID 21169366]. Glutathione-S-transferase (GST)-based modification of toxic compounds is one robust system that is supported by high levels of glutathione in the chloroplast. But, there is evidence that compounds such as acrolein reduce the rate of photosynthesis when glutathione needed for detoxification in not available to allow the function of several Calvin cycle enzymes [PMID 19578873]. The NADPH-dependent set of reactions depicted in this metabolic cluster provide another means for reducing the toxicity of reactive eletrophilic carbonyl compounds in the chloroplast [PMID 21169366, 19616008]. Similar pathways for detoxification are likely to exist in the mitochondria and cytosol, but, they will be carried out by a set of related enzymes present in those compartments [PMID 21169366]. About This Pathway Two different type of enzymatic activities that can be used to minimize the threat posed by reactive carbonyl compounds are shown in this metabolic cluster. AOR acts to reduce the the unsaturated bond on α,β-unsaturated carbonyls, leading to the production of saturated ketones and aldehydes. Although the action of this enzyme is important, it cannot detoxify the whole assortment of reactive carbonyl compounds on its own. First, it does not show strong activity against α,β-unsaturated carbonyls that have more than 5 carbons. Second, the saturated aldehydes produced by AOR can also be dangerous to the plant. Therefore, additional enzymes with over-lapping substrate specificities, namely, a chloroplastic aldo-keto reductase and chloroplastic aldehyde reductase contribute to the protection of this organelle by reducing the carbonyl groups on toxic compounds to yield the corresponding alcohols [PMID 21169366, 19616008].
